A KEGG organism pathway
Organism: Rhodomicrobium vannielii (Prokaryotes > Bacteria > Alphaproteobacteria > Rhodomicrobium)
Derived from the reference map by orthology, which does not show that the pathway is active here.

## Genes
* Rvan_0632: Ku protein [K10979]
* Rvan_0633: DNA ligase [K01971; EC 6.5.1.1]

Name of this pathway: Non-homologous end-joining - Rhodomicrobium vannielii
KEGG pathway rva03450
Class: Genetic Information Processing > Replication and repair

Nonhomologous end joining (NHEJ) eliminates DNA double-strand breaks (DSBs) by direct ligation. NHEJ involves binding of the KU heterodimer to double-stranded DNA ends, recruitment of DNA-PKcs (MRX complex in yeast), processing of ends, and recruitment of the DNA ligase IV (LIG4)-XRCC4 complex, which brings about ligation. A recent study shows that bacteria accomplish NHEJ using just two proteins (Ku and DNA ligase), whereas eukaryotes require many factors. NHEJ repairs DSBs at all stages of the cell cycle, bringing about the ligation of two DNA DSBs without the need for sequence homology, and so is error-prone.
